Organism: Aquabacterium commune. Proteins placed by automatic annotation (unreviewed entries).

Sub-pathway: ADP-L-glycero-beta-D-manno-heptose from D-glycero-beta-D-manno-heptose 7-phosphate
Step 4 of 4: ADP-glyceromanno-heptose 6-epimerase (EC 5.1.3.20). Genes: hldD (EV672_101605, A0A4R6RQD1)
  ADP-D-glycero-beta-D-manno-heptose = ADP-L-glycero-beta-D-manno-heptose [RHEA:17577]

Pathway: ADP-L-glycero-beta-D-manno-heptose biosynthesis (nucleotide-sugar biosynthesis) in Aquabacterium commune.
